Organism: Triticum aestivum
Source: MapMan bin assignment (PLAZA 5.0)

Genes assigned to this bin (9):
LOC123051400, LOC123106818, LOC123145050, LOC123127953, LOC123137665, LOC123111156, LOC123127330, LOC123181561, TraesCS5D03G0344400

MapMan bin: Nutrient uptake > metal homeostasis > iron > long-distance iron transport > metal chelator nicotianamine transporter (TCR)
Identifier: 25.4.2.5.3
Parent bin: Nutrient uptake > metal homeostasis > iron > long-distance iron transport
